# Phytohormone action > cytokinin > perception and signal transduction > receptor protein (AHK)

Organism: Sorghum bicolor
Source: MapMan bin assignment (PLAZA 5.0)

Genes assigned to this bin (3):
- LOC110433965 (probable histidine kinase 3)
- LOC8060004 (probable histidine kinase 4)
- LOC8075742 (probable histidine kinase 6)

Identifier: 11.4.2.1
Parent bin: Phytohormone action > cytokinin > perception and signal transduction
